Phase I biotransformations, non-P450
Sus scrofa pathway, WikiPathways WP136
This pathway was inferred from Homo sapiens pathway WP136.gpml (WP136_r137184) with a 87.0% conversion rate.
Classified as: cytochrome P450-independent phase I biotransformation pathway

This pathway lists several phase 1 biotransformations and their related enzymes.

Proteins on this pathway have targeted assays available via the CPTAC Assay Portal

How the pathway is wired:
- (thio esters, carboxylic acid esters, amides) -> OH; OH; OH (thio esters, amides, carboxylic acid esters) (stimulated by (CES5A, ESD, LIPA, CES2, CES1))
- Phosphoric acid esters -> OH (Phosphoric acid esters) (stimulated by (PON3, PON2, PON1))

Members (7): CES5A, ESD, LIPA, PON3, PON2, CES1, PON1

Compounds: thio esters, Phosphoric acid esters, carboxylic acid esters, amides

Diagram labels: Hydrolysis
References:
- Klaassen, C.D. et al. (2003) Casarett & Doull's Essentials of Toxicology ISNB 0071389148. ISBN 0-07-138914-8